# Vang0206s00010 targets

Organism: Vigna angularis
Source: PlantRegMap
Method: promoter motif matches that lie in conserved elements or pass the FunTFBS conservation filter

Targets with a functional binding site (FunTFBS) (21):
Vang0005s01430, Vang0010ss01380, Vang0027ss00830, Vang0051s00080, Vang0064ss00790, Vang0156s00080, Vang0176s00290, Vang0364s00030, Vang03g07360, Vang04g04230, Vang04g05770, Vang04g09680, Vang04g12350, Vang04g14370, Vang05g01620, Vang06g00450, Vang06g03640, Vang0705s00020, Vang0764s00030, Vang0857s00080, Vang11g05220

Targets with a motif in a conserved element (17):
Vang0026ss00340, Vang0045ss00300, Vang0057ss01190, Vang0069ss00870, Vang0114s00420, Vang0164s00430, Vang0238s00030, Vang02g02380, Vang0333s00160, Vang04g03100, Vang04g05340, Vang04g07930, Vang05g06720, Vang06g00080, Vang06g04640, Vang06g22590, Vang10g05400
